CDP-diacylglycerol biosynthesis in Anopheles sinensis

Class: Phospholipid metabolism. Proteins placed by automatic annotation (unreviewed entries).

Other members. Genes: ASIC001572 (A0A084VBH3)
